Pathway: Protein processing in endoplasmic reticulum - Photobacterium ganghwense
KEGG pathway pgh04141
Organism: Photobacterium ganghwense (Prokaryotes > Bacteria > other Gammaproteobacteria > Photobacterium)
Projected from a reference pathway through KEGG orthologs, so not all of it need apply to this organism.
Only part of this genome's gene assignments is listed here.
Class: Genetic Information Processing > Folding, sorting and degradation

Genes:
htpG (FH974_04595): molecular chaperone HtpG [K04079]
FH974_20160: Hsp20/alpha crystallin family protein [K13993]
